Organism: Paenibacillus popilliae ATCC 14706. Proteins placed by automatic annotation (unreviewed entries).

Sub-pathway: D-glyceraldehyde 3-phosphate and glycerone phosphate from D-tagatose 6-phosphate
Step 1 of 2: tagatose-6-phosphate kinase (EC 2.7.1.144). Genes: PPOP_0952 (M9LMY4)
  D-tagatofuranose 6-phosphate + ATP = D-tagatofuranose 1,6-bisphosphate + ADP + H(+) [RHEA:12420]

Pathway: D-tagatose 6-phosphate degradation (carbohydrate metabolism) in Paenibacillus popilliae ATCC 14706.
